One subsystem of EMBL GEMs Microtetraspora malaysiensis NBRC 100735, a genome-scale metabolic model of Microtetraspora malaysiensis NBRC 100735: 3 reactions and 5 genes.
The model file names no subsystems; reactions are grouped by the subsystem or pathway that their identifiers have in BiGG, VMH, KEGG or MetaCyc, so a group may be only a fragment of its pathway.

1. Alcohol dehydrogenase  glycerol  NADP, EC 1.1.1.72
   D-Glyceraldehyde + H+ + Nicotinamide adenine dinucleotide phosphate - reduced -> Glycerol + Nicotinamide adenine dinucleotide phosphate  (cytosol)
   Genes: WP_067140409.1 or WP_067144317.1

2. Dihydroxyacetone kinase, EC 2.7.1.29
   ATP + Dihydroxyacetone -> ADP + Dihydroxyacetone phosphate + H+  (cytosol)
   Genes: WP_067134318.1

3. D-Glyceraldehyde dehydrogenase, EC 1.2.1.3
   D-Glyceraldehyde + H2O + Nicotinamide adenine dinucleotide -> (R)-Glycerate + 2 H+ + Nicotinamide adenine dinucleotide - reduced  (cytosol)
   Genes: WP_067140733.1 or WP_067142642.1

Genes: WP_067140409.1, WP_067144317.1, WP_067134318.1, WP_067140733.1, WP_067142642.1

Subsystem: Glycerolipid metabolism